Citric Acid Cycle in Acinetobacter populi PBJ7
Subsystem of EMBL GEMs Acinetobacter populi PBJ7, a genome-scale metabolic model of Acinetobacter populi PBJ7. It holds 12 reactions and 14 genes.
The model file names no subsystems; reactions are grouped by the subsystem or pathway that their identifiers have in BiGG, VMH, KEGG or MetaCyc, so a group may be only a fragment of its pathway.

1. Oxoglutarate dehydrogenase (dihydrolipoamide S-succinyltransferase), EC 2.3.1.61
   CoA + S Succinyldihydrolipoamide => Succinyl-CoA + Dihydrolipoamide  (cytosol)
   Genes: WP_087621552.1

2. Succinyl-CoA synthetase (ADP-forming), EC 6.2.1.5
   ATP + CoA + Succinate <=> ADP + Phosphate + Succinyl-CoA  (cytosol)
   Genes: WP_087621549.1 and WP_087621550.1

3. Fumarase, EC 4.2.1.2
   Fumarate + H2O <=> L-Malate  (cytosol)
   Genes: WP_087620099.1 or WP_087621898.1

4. Malate dehydrogenase, EC 1.1.1.37
   L-Malate + NAD+ <=> H+ + NADH + Oxaloacetate  (cytosol)
   Genes: WP_087620852.1

5. Citrate synthase, EC 2.3.3.3
   Acetyl-CoA + H2O + Oxaloacetate => Citrate + CoA + H+  (cytosol)
   Genes: WP_087621557.1

6. Aconitase, EC 4.2.1.3
   Citrate <=> Isocitrate  (cytosol)
   Genes: WP_087619169.1 or WP_087620683.1

7. Aconitase (half-reaction B, Isocitrate hydro-lyase), EC 4.2.1.3
   Cis-Aconitate + H2O <=> Isocitrate  (cytosol)
   Genes: WP_087619169.1 or WP_087620683.1

8. Isocitrate dehydrogenase (NADP), EC 1.1.1.42
   Isocitrate + NADP+ <=> 2-Oxoglutarate + CO2 + NADPH  (cytosol)
   Genes: WP_087620072.1 or WP_087620426.1

9. 2-Oxogluterate dehydrogenase, EC 2.3.1.61
   2-Oxoglutarate + CoA + NAD+ => CO2 + NADH + Succinyl-CoA  (cytosol)
   Genes: WP_087621551.1 and WP_087621552.1 and WP_087621553.1

10. Aconitase (half-reaction A, Citrate hydro-lyase), EC 4.2.1.3
   Citrate <=> Cis-Aconitate + H2O  (cytosol)
   Genes: WP_087619169.1 or WP_087620683.1

11. Malate dehydrogenase (ubiquinone 8 as acceptor)
   L-Malate + Ubiquinone-8 => Oxaloacetate + Ubiquinol-8  (cytosol)
   Genes: WP_087621661.1

12. Malate dehydrogenase (menaquinone 8 as acceptor)
   L-Malate + Menaquinone 8 => Menaquinol 8 + Oxaloacetate  (cytosol)
   Genes: WP_087621661.1

Genes: WP_087619169.1, WP_087620683.1, WP_087621552.1, WP_087621551.1, WP_087621553.1, WP_087621557.1, WP_087620099.1, WP_087621898.1, WP_087620072.1, WP_087620426.1, WP_087620852.1, WP_087621661.1, WP_087621549.1, WP_087621550.1